Purine and Pyrimidine Biosynthesis in Flavobacterium fontis DSM 25660
Subsystem of EMBL GEMs Flavobacterium fontis DSM 25660, a genome-scale metabolic model of Flavobacterium fontis DSM 25660. It holds 23 reactions and 21 genes.
The model file names no subsystems; reactions are grouped by the subsystem or pathway that their identifiers have in BiGG, VMH, KEGG or MetaCyc, so a group may be only a fragment of its pathway.

1. Adenylosuccinate synthase (ADSS), EC 6.3.4.4
   L-Aspartate + GTP + IMP -> N6-(1,2-Dicarboxyethyl)-AMP + GDP + 2 H+ + Phosphate  (cytosol)
   Genes: WP_073363776.1

2. Adenylsuccinate lyase (ADSL1r), EC 4.3.2.2
   N6-(1,2-Dicarboxyethyl)-AMP <-> AMP + Fumarate  (cytosol)
   Genes: WP_073362838.1

3. Adenylosuccinate lyase (ADSL2r), EC 4.3.2.2
   (S)-2-[5-Amino-1-(5-phospho-D-ribosyl)imidazole-4-carboxamido]succinate <-> 5-Amino-1-(5-Phospho-D-ribosyl)imidazole-4-carboxamide + Fumarate  (cytosol)
   Genes: WP_073362838.1

4. Phosphoribosylaminoimidazolecarboxamide formyltransferase (AICART), EC 2.1.2.3
   10-Formyltetrahydrofolate + 5-Amino-1-(5-Phospho-D-ribosyl)imidazole-4-carboxamide <-> 5-Formamido-1-(5-phospho-D-ribosyl)imidazole-4-carboxamide + 5,6,7,8-Tetrahydrofolate  (cytosol)
   Genes: WP_073361557.1

5. IMP cyclohydrolase (IMPC), EC 3.5.4.10
   H2O + IMP <-> 5-Formamido-1-(5-phospho-D-ribosyl)imidazole-4-carboxamide  (cytosol)
   Genes: WP_073361557.1

6. Phosphoribosylglycinamide formyltransferase (GARFT), EC 2.1.2.2
   10-Formyltetrahydrofolate + N1-(5-Phospho-D-ribosyl)glycinamide <-> N2-Formyl-N1-(5-phospho-D-ribosyl)glycinamide + H+ + 5,6,7,8-Tetrahydrofolate  (cytosol)
   Genes: WP_073361814.1 or WP_073363002.1

7. Phosphoribosylformylglycinamidine synthase (PRFGS), EC 6.3.5.3
   ATP + N2-Formyl-N1-(5-phospho-D-ribosyl)glycinamide + L-Glutamine + H2O -> ADP + 2-(Formamido)-N1-(5-phospho-D-ribosyl)acetamidine + L-Glutamate + H+ + Phosphate  (cytosol)
   Genes: WP_073365084.1

8. Phosphoribosylaminoimidazole synthase (PRAIS), EC 6.3.3.1
   ATP + 2-(Formamido)-N1-(5-phospho-D-ribosyl)acetamidine -> ADP + 5-amino-1-(5-phospho-D-ribosyl)imidazole + 2 H+ + Phosphate  (cytosol)
   Genes: WP_073360295.1 or WP_073364824.1

9. Aspartate carbamoyltransferase (ASPCT), EC 2.1.3.2
   L-Aspartate + Carbamoyl phosphate -> N-Carbamoyl-L-aspartate + H+ + Phosphate  (cytosol)
   Genes: WP_073365293.1

10. Dihydroorotase (DHORTS), EC 3.5.2.3
   (S)-Dihydroorotate + H2O <-> N-Carbamoyl-L-aspartate + H+  (cytosol)
   Genes: WP_073360890.1 or WP_073362890.1

11. CTP synthase (glutamine) (CTPS2), EC 6.3.4.2
   ATP + L-Glutamine + H2O + UTP -> ADP + CTP + L-Glutamate + 2 H+ + Phosphate  (cytosol)
   Genes: WP_073364843.1

12. Dihydoorotic acid dehydrogenase (quinone8) (DHORD2)
   (S)-Dihydroorotate + Ubiquinone-8 -> Orotate + Ubiquinol-8  (cytosol)
   Genes: WP_073362834.1

13. Orotate phosphoribosyltransferase (ORPT), EC 2.4.2.10
   Orotidine 5'-phosphate + Diphosphate <-> Orotate + 5-Phospho-alpha-D-ribose 1-diphosphate  (cytosol)
   Genes: WP_073364598.1

14. Glutamine phosphoribosyldiphosphate amidotransferase (GLUPRT), EC 2.4.2.14
   L-Glutamine + H2O + 5-Phospho-alpha-D-ribose 1-diphosphate -> L-Glutamate + Diphosphate + 5-Phospho-beta-D-ribosylamine  (cytosol)
   Genes: WP_073361824.1

15. Phosphoribosylglycinamide synthase (PRAGSr), EC 6.3.4.13
   ATP + Glycine + 5-Phospho-beta-D-ribosylamine <-> ADP + N1-(5-Phospho-D-ribosyl)glycinamide + H+ + Phosphate  (cytosol)
   Genes: WP_073360295.1

16. GAR transformylase-T (GART), EC 2.1.2.-
   ATP + Formate + N1-(5-Phospho-D-ribosyl)glycinamide -> ADP + N2-Formyl-N1-(5-phospho-D-ribosyl)glycinamide + H+ + Phosphate  (cytosol)
   Genes: WP_073363002.1

17. Dihydroorotic acid (menaquinone-8) (DHORD5)
   (S)-Dihydroorotate + Menaquinone 8 -> Menaquinol 8 + Orotate  (cytosol)
   Genes: WP_073362834.1

18. Dihydoorotic acid dehydrogenase  irreversible (DHORDi), EC 1.3.99.11
   (S)-Dihydroorotate + O2 -> Hydrogen peroxide + Orotate  (cytosol)
   Genes: WP_073362834.1

19. IMP dehydrogenase (IMPD), EC 1.1.1.205
   H2O + IMP + NAD+ -> H+ + NADH + Xanthosine 5'-phosphate  (cytosol)
   Genes: WP_073362214.1 or WP_073362837.1

20. GMP synthase (GMPS2), EC 6.3.5.2
   ATP + L-Glutamine + H2O + Xanthosine 5'-phosphate -> AMP + L-Glutamate + GMP + 2 H+ + Diphosphate  (cytosol)
   Genes: WP_073364834.1

21. Guanylate kinase  GMPdATP (GK2), EC 2.7.4.8
   DATP + GMP <-> DADP + GDP  (cytosol)
   Genes: WP_073361739.1

22. Orotidine-5'-phosphate decarboxylase (OMPDC), EC 4.1.1.23
   H+ + Orotidine 5'-phosphate -> CO2 + UMP  (cytosol)
   Genes: WP_073364769.1

23. Phosphoribosylaminoimidazolesuccinocarboxamide synthase (PRASCSi), EC 6.3.2.6
   5-amino-1-(5-phospho-D-ribosyl)imidazole-4-carboxylate + L-Aspartate + ATP -> (S)-2-[5-Amino-1-(5-phospho-D-ribosyl)imidazole-4-carboxamido]succinate + ADP + H+ + Phosphate  (cytosol)
   Genes: WP_073365406.1